Photosynthesis > photophosphorylation > photosystem II > repair and reassembly cycle > assembly factor (CYP38)
Medicago truncatula, MapMan bin assignment (PLAZA 5.0)

Identifier: 1.1.1.4.8
Parent bin: Photosynthesis > photophosphorylation > photosystem II > repair and reassembly cycle

Genes assigned to this bin (1):
- Medtr6g007607
